One subsystem of EMBL GEMs Mesorhizobium australicum B5P, a genome-scale metabolic model of Mesorhizobium australicum B5P: 3 reactions and 2 genes.
The model file names no subsystems; reactions are grouped by the subsystem or pathway that their identifiers have in BiGG, VMH, KEGG or MetaCyc, so a group may be only a fragment of its pathway.

1. L-2,3,4,5-tetrahydrodipicolinate N2-acetyltransferase, EC 2.3.1.89
   Acetyl-CoA + H2O + 2,3,4,5-Tetrahydrodipicolinate -> Coenzyme A + N-Acetyl-L-2-amino-6-oxopimelate  (cytosol)
   Genes: WP_085464360.1

2. E N-acetyl-L,L-diaminopimelate aminotransferase, EC 2.6.1.-
   L-Glutamate + N-Acetyl-L-2-amino-6-oxopimelate <-> 2-Oxoglutarate + N6-Acetyl-LL-2,6-diaminoheptanedioate  (cytosol)
   Genes: WP_085467588.1

3. N-acetyl-L,L-diaminopimelate deacetylase, EC 3.5.1.47
   H2O + N6-Acetyl-LL-2,6-diaminoheptanedioate <-> LL-2,6-Diaminoheptanedioate + Acetate  (cytosol)

Genes: WP_085467588.1, WP_085464360.1

Subsystem: Lysine biosynthesis